N-acetylmuramate degradation in Myceligenerans xiligouense

Class: Amino-sugar metabolism. Proteins placed by automatic annotation (unreviewed entries).

Member: N-acetylmuramic acid 6-phosphate etherase (EC 4.2.1.126). Genes: murQ (EDD34_0884, A0A3N4ZK45)
  N-acetyl-D-muramate 6-phosphate + H2O = N-acetyl-D-glucosamine 6-phosphate + (R)-lactate [RHEA:26410]
